A KEGG organism pathway
Organism: Cebus imitator (Panamanian white-faced capuchin) (Eukaryotes > Animals > Mammals > Primates)
The steps and any description are KEGG's general ones. This genome's genes are matched to them by orthology.

## Interactions and regulation (reference wiring, genes placed by orthology)
Acetylcholine activates CHRM3.
CHRM3 activates GNAQ.
GNAQ activates PLCB1 group (PLCB1, PLCB4, PLCB2, PLCB3).
PLCB1 group activates Diacylglycerol and D-myo-Inositol 1,4,5-trisphosphate.
Diacylglycerol activates PRKCA/PRKCB/PRKCG.
D-myo-Inositol 1,4,5-trisphosphate activates ITPR1/ITPR2/ITPR3.
CCK is linked to CCKAR (relation type not given).
CCKAR activates GNAQ.
CCKAR indirectly activates CD38/BST1.
CD38/BST1 activates Cyclic ADP-ribose and Nicotinic acid adenine dinucleotide phosphate.
Cyclic ADP-ribose activates RYR2.
Nicotinic acid adenine dinucleotide phosphate activates TPCN2.
Calcium cation acts indirectly on KCNQ1.
Calcium cation activates CLCA1 group (CLCA1, CLCA2, CLCA4, 108283500 [CLCA3_4], 108283502 [CLCA3_4]).
Calcium cation activates RYR2.
SCT is linked to SCTR (relation type not given).
SCTR activates GNAS/108285920 [GNAS]/108298696 [GNAS].
GNAS/108285920 [GNAS]/108298696 [GNAS] activates ADCY1 group (ADCY1, ADCY2, ADCY3, ADCY4, ADCY5, ADCY6, ADCY7, ADCY8, ADCY9).
ADCY1 group activates 3',5'-Cyclic AMP.
3',5'-Cyclic AMP indirectly activates CFTR.

## Genes
ADCY2 (108281387): adenylate cyclase type 2 [K08042; EC 4.6.1.1]
PRKCA (108281637): protein kinase C alpha type [K02677; EC 2.7.11.13]
RAB3D (108281995): ras-related protein Rab-3D [K07884]
PRKCG (108282129): protein kinase C gamma type [K19663; EC 2.7.11.13]
RAB27B (108282190): ras-related protein Rab-27B [K07886]
BST1 (108282733): ADP-ribosyl cyclase/cyclic ADP-ribose hydrolase 2 isoform X1 [K18152; EC 3.2.2.6, 2.4.99.20]
CD38 (108282737): ADP-ribosyl cyclase/cyclic ADP-ribose hydrolase 1 [K01242; EC 3.2.2.6, 2.4.99.20]
PLA2G3 (108283295): group 3 secretory phospholipase A2 [K01047; EC 3.1.1.4]
CLCA2 (108283495): calcium-activated chloride channel regulator 2 [K05028]
CLCA1 (108283498): calcium-activated chloride channel regulator 1 [K05027]
CLCA4 (108283499): calcium-activated chloride channel regulator 4 isoform X1 [K05030]
108283500: calcium-activated chloride channel regulator 3/4 [K05030]
108283502: calcium-activated chloride channel regulator 3/4 [K05030]
SCTR (108283721): secretin receptor isoform X2 [K04588]
ADCY8 (108283815): adenylate cyclase type 8 isoform X1 [K08048; EC 4.6.1.1]
SLC12A2 (108284306): solute carrier family 12 member 2 isoform X1 [K10951]
RAB8A (108284461): ras-related protein Rab-8A [K07901]
ATP2B2 (108284655): plasma membrane calcium-transporting ATPase 2 isoform X1 [K05850; EC 7.2.2.10]
SLC4A4 (108284740): electrogenic sodium bicarbonate cotransporter 1 isoform X1 [K13575]
ATP1A3 (108285730): sodium/potassium-transporting ATPase subunit alpha-3 isoform X1 [K01539; EC 7.2.2.13]
CELA3B (108285822): chymotrypsin-like elastase family member 3B [K01345; EC 3.4.21.70]
PLA2G2E (108285878): group IIE secretory phospholipase A2 [K01047; EC 3.1.1.4]
GNAS (108285919): guanine nucleotide-binding protein G(s) subunit alpha isoform X5 [K04632]
108285920: neuroendocrine secretory protein 55 [K04632]
108286038: sodium/potassium-transporting ATPase subunit alpha-4 [K01539; EC 7.2.2.13]
108286109: sodium/potassium-transporting ATPase subunit alpha-2 [K01539; EC 7.2.2.13]
ADCY9 (108286553): adenylate cyclase type 9 isoform X1 [K08049; EC 4.6.1.1]
108286852: chymotrypsin-like elastase family member 2A [K01346; EC 3.4.21.71]
CCKAR (108286965): cholecystokinin receptor type A [K04194]
PLA2G2A (108287700): phospholipase A2, membrane associated [K01047; EC 3.1.1.4]
PLA2G5 (108287708): phospholipase A2 group V isoform X2 [K01047; EC 3.1.1.4]
PLA2G2D (108287729): group IID secretory phospholipase A2 isoform X1 [K01047; EC 3.1.1.4]
PLA2G2F (108287739): group IIF secretory phospholipase A2 [K01047; EC 3.1.1.4]
ITPR2 (108288162): inositol 1,4,5-trisphosphate receptor type 2 isoform X1 [K04959]
KCNQ1 (108288737): potassium voltage-gated channel subfamily KQT member 1 [K04926]
SCT (108288783): secretin [K05263]
ADCY5 (108288965): adenylate cyclase type 5 isoform X1 [K08045; EC 4.6.1.1]
PLA2G12A (108289906): group XIIA secretory phospholipase A2 isoform X1 [K01047; EC 3.1.1.4]
PLA2G1B (108290403): phospholipase A2 [K01047; EC 3.1.1.4]
PRSS2 (108291136): trypsin-2 [K01312; EC 3.4.21.4]
108291165: cationic trypsin-3 [K01312; EC 3.4.21.4]
108291736: sarcoplasmic/endoplasmic reticulum calcium ATPase 3 isoform X1 [K05853; EC 7.2.2.10]
ITPR1 (108292033): inositol 1,4,5-trisphosphate receptor type 1 isoform X1 [K04958]
ATP2B1 (108292186): plasma membrane calcium-transporting ATPase 1 [K05850; EC 7.2.2.10]
108292224: pancreatic alpha-amylase [K01176; EC 3.2.1.1]
108292226: alpha-amylase 2B [K01176; EC 3.2.1.1]
RAB11A (108292255): ras-related protein Rab-11A [K07904]
TPCN2 (108294141): LOW QUALITY PROTEIN: two pore calcium channel protein 2 [K14077]
ATP1B4 (108294452): protein ATP1B4 isoform X1 [K01540]
ATP2B3 (108294725): plasma membrane calcium-transporting ATPase 3 isoform X1 [K05850; EC 7.2.2.10]
CEL (108295411): bile salt-activated lipase [K12298; EC 3.1.1.3, 3.1.1.13]
108295412: LOW QUALITY PROTEIN: bile salt-activated lipase-like [K12298; EC 3.1.1.3, 3.1.1.13]
PLA2G12B (108296149): group XIIB secretory phospholipase A2-like protein isoform X1 [K01047; EC 3.1.1.4]
108296753: transforming protein RhoA [K04513]
SLC4A2 (108297662): anion exchange protein 2 isoform X1 [K13855]
ADCY4 (108297937): adenylate cyclase type 4 isoform X2 [K08044; EC 4.6.1.1]
108298696: LOW QUALITY PROTEIN: guanine nucleotide-binding protein G(s) subunit alpha-like [K04632]
CA2 (108299489): carbonic anhydrase 2 [K18245; EC 4.2.1.1]
ITPR3 (108300031): inositol 1,4,5-trisphosphate receptor type 3 isoform X3 [K04960]
RAP1B (108300232): ras-related protein Rap-1b [K07836]
108300580: sodium/potassium-transporting ATPase subunit gamma isoform X1 [K01538]
ATP1B3 (108300822): sodium/potassium-transporting ATPase subunit beta-3 [K01540]
TRPC1 (108300836): short transient receptor potential channel 1 isoform X1 [K04964]
CPB1 (108300863): carboxypeptidase B [K01291; EC 3.4.17.2]
CPA3 (108300865): mast cell carboxypeptidase A [K08780; EC 3.4.17.1]
PLCB1 (108300913): 1-phosphatidylinositol 4,5-bisphosphate phosphodiesterase beta-1 isoform X1 [K05858; EC 3.1.4.11]
PLCB4 (108300966): 1-phosphatidylinositol 4,5-bisphosphate phosphodiesterase beta-4 isoform X2 [K05858; EC 3.1.4.11]
ATP1A1 (108301141): sodium/potassium-transporting ATPase subunit alpha-1 [K01539; EC 7.2.2.13]
RAP1A (108301226): ras-related protein Rap-1A [K04353]
ADCY1 (108301433): adenylate cyclase type 1 [K08041; EC 4.6.1.1]
ATP2B4 (108302012): plasma membrane calcium-transporting ATPase 4 isoform X1 [K05850; EC 7.2.2.10]
ATP2A1 (108302209): sarcoplasmic/endoplasmic reticulum calcium ATPase 1 [K05853; EC 7.2.2.10]
RYR2 (108302623): ryanodine receptor 2 [K04962]
ADCY3 (108303190): adenylate cyclase type 3 isoform X1 [K08043; EC 4.6.1.1]
108303482: ras-related C3 botulinum toxin substrate 1-like [K04392]
ADCY7 (108305477): adenylate cyclase type 7 [K08047; EC 4.6.1.1]
108305731: chymotrypsinogen B2 [K01310; EC 3.4.21.1]
108305801: chymotrypsinogen B [K01310; EC 3.4.21.1]
PLCB2 (108306142): 1-phosphatidylinositol 4,5-bisphosphate phosphodiesterase beta-2 isoform X1 [K05858; EC 3.1.4.11]
ATP1B2 (108306561): sodium/potassium-transporting ATPase subunit beta-2 isoform X2 [K01540]
CHRM3 (108306963): muscarinic acetylcholine receptor M3 [K04131]
CPA1 (108307247): carboxypeptidase A1 isoform X1 [K08779; EC 3.4.17.1]
CPA2 (108307250): carboxypeptidase A2 [K01298; EC 3.4.17.15]
RAC1 (108307873): ras-related C3 botulinum toxin substrate 1 [K04392]
ATP1B1 (108308335): sodium/potassium-transporting ATPase subunit beta-1 [K01540]
PRKCB (108308532): protein kinase C beta type isoform X1 [K19662; EC 2.7.11.13]
SLC9A1 (108308813): sodium/hydrogen exchanger 1 [K05742]
CFTR (108308994): cystic fibrosis transmembrane conductance regulator isoform X1 [K05031; EC 5.6.1.6]
CPB2 (108309486): carboxypeptidase B2 [K01300; EC 3.4.17.20]
PLCB3 (108310295): 1-phosphatidylinositol 4,5-bisphosphate phosphodiesterase beta-3 isoform X1 [K05858; EC 3.1.4.11]
108311356: group XIIA secretory phospholipase A2-like [K01047; EC 3.1.1.4]
CTRL (108311827): chymotrypsin-like protease CTRL-1 [K09632; EC 3.4.21.-]
PLA2G10 (108312214): group 10 secretory phospholipase A2 [K01047; EC 3.1.1.4]
CCK (108312815): cholecystokinin [K05226]
ATP2A2 (108313503): sarcoplasmic/endoplasmic reticulum calcium ATPase 2 isoform X1 [K05853; EC 7.2.2.10]
GNAQ (108314366): guanine nucleotide-binding protein G(q) subunit alpha [K04634]
108314770: pancreatic lipase-related protein 2 isoform X1 [K14075; EC 3.1.1.3]
PNLIPRP1 (108314771): inactive pancreatic lipase-related protein 1 [K14074; EC 3.1.1.3]
PNLIP (108314772): pancreatic triacylglycerol lipase [K14073; EC 3.1.1.3]
108315772: sodium/potassium-transporting ATPase subunit beta [K01540]
ADCY6 (108316024): LOW QUALITY PROTEIN: adenylate cyclase type 6 [K08046; EC 4.6.1.1]
SLC26A3 (108316757): chloride anion exchanger isoform X1 [K14078]

## Compounds on the reference map, across all species
H2O; CO2; Calcium cation; H+; Diacylglycerol; Potassium cation; HCO3-; 3',5'-Cyclic AMP; Cl-; D-myo-Inositol 1,4,5-trisphosphate; Sodium cation; Carbonic acid; Acetylcholine; Cyclic ADP-ribose; Nicotinic acid adenine dinucleotide phosphate

The pathway described above: Pancreatic secretion - Cebus imitator (Panamanian white-faced capuchin)
KEGG pathway cimi04972
Class: Organismal Systems > Digestive system

The pancreas performs both exocrine and endocrine functions. The exocrine pancreas consists of two parts, the acinar and duct cells. The primary functions of pancreatic acinar cells are to synthesize and secrete digestive enzymes. Stimulation of the cell by secretagogues such as acetylcholine (ACh) and cholecystokinin (CCK) causes the generation of an intracellular Ca2+ signal. This signal, in turn, triggers the fusion of the zymogen granules with the apical plasma membrane, leading to the polarised secretion of the enzymes. The major task of pancreatic duct cells is the secretion of fluid and bicarbonate ions (HCO3-), which neutralize the acidity of gastric contents that enter the duodenum. An increase in intracellular cAMP by secretin is one of the major signals of pancreatic HCO3- secretion. Activation of the CFTR Cl- channel and the CFTR-dependent Cl-/HCO3- exchange activities is responsible for cAMP-induced HCO3- secretion.

## Related pathways
Calcium signaling pathway; Tight junction; Carbohydrate digestion and absorption; Protein digestion and absorption; Fat digestion and absorption; Vitamin digestion and absorption
